Organism: Oryza brachyantha
Source: MapMan bin assignment (PLAZA 5.0)

Genes assigned to this bin (16):
LOC102700386, LOC102701376, LOC102702544, LOC102704550, LOC102705273, LOC102711227, LOC102711960, LOC102718370, OB04G16610, OB05G10240, OB06G28840, OB07G14580, OB08G25860, OB08G27870, OB09G21960, OB11G19520

MapMan bin: External stimuli response > light > UV-A/blue light > cryptochrome-mediated photoperception > transcriptional regulator (CIB)
Identifier: 26.1.2.1.2
Parent bin: External stimuli response > light > UV-A/blue light > cryptochrome-mediated photoperception
